Mucisphaera calidilacus Pan265
==============================

Carbohydrate-active enzymes of this genome, by CAZy family (locus or protein name [GenBank protein]).
Taxonomy ID: 2527982
Lineage: cellular organisms; Bacteria; Pseudomonadati; PVC group; Planctomycetota; Phycisphaerae; Phycisphaerales; Phycisphaeraceae; Mucisphaera
Glycoside Hydrolases (GH) in 84 proteins; GlycosylTransferases (GT) in 53 proteins; Polysaccharide Lyases (PL) in 8 proteins; Carbohydrate Esterases (CE) in 5 proteins; Carbohydrate-Binding Modules (CBM) in 15 proteins

GH1
  Pan265_13620 (BglA) [QDU71512.1]
GH2
  Pan265_13690 (Lacz_2) [QDU71519.1]
  Pan265_04110 (UidA) (fragment) [QDU70583.1]
  Pan265_13710 (Lacz_3) [QDU71521.1]
  Pan265_13830 (Lacz_4) [QDU71533.1]
  Pan265_05830 (Lacz_1) [QDU70748.1]
GH3
  Pan265_24640 (YbbD) [QDU72594.1]
  Pan265_18940 (Xyl3A) [QDU72034.1]
GH4
  Pan265_12670 (MelA) [QDU71417.1]
GH5
  Pan265_15530 [QDU71701.1]
  Pan265_01370 [QDU70314.1]
  Pan265_13940 [QDU71544.1]
GH5+CBM108
  Pan265_08710 [QDU71026.1]
GH10
  Pan265_03450 (Xynz_1) [QDU70517.1]
  Pan265_18990 (Xynz_3) [QDU72039.1]
  Pan265_18120 [QDU71953.1]
GH13
  Pan265_04180 [QDU70590.1]
  Pan265_07860 (TvaII) [QDU70942.1]
GH15
  Pan265_11270 (CgA) [QDU71278.1]
GH16
  Pan265_17360 (GlcA) [QDU71878.1]
  Pan265_02980 (BglS) [QDU70470.1]
  Pan265_17320 [QDU71874.1]
GH20
  Pan265_02880 [QDU70460.1]
  Pan265_02910 [QDU70463.1]
GH29
  Pan265_13230 [QDU71473.1]
  Pan265_13490 [QDU71499.1]
GH30
  Pan265_03840 [QDU70556.1]
  Pan265_08700 (XynC) [QDU71025.1]
  Pan265_08650 [QDU71020.1]
GH31
  Pan265_18790 (Yici_4) [QDU72019.1]
  Pan265_09620 (Yici_2) [QDU71114.1]
  Pan265_03230 (Yici_1) [QDU70495.1]
  Pan265_13280 (Yici_3) [QDU71478.1]
GH32
  Pan265_13680 (SacC) [QDU71518.1]
GH38
  Pan265_12750 (Mngb_3) [QDU71425.1]
  Pan265_02560 (Mngb_1) [QDU70429.1]
  Pan265_04520 (Mngb_2) [QDU70624.1]
GH39
  Pan265_12760 (Xynb_2) [QDU71426.1]
GH51
  Pan265_03040 [QDU70476.1]
  Pan265_15250 (AfuB) [QDU71673.1]
  Pan265_21260 [QDU72262.1]
  Pan265_13550 [QDU71505.1]
GH57
  Pan265_24700 [QDU72600.1]
  Pan265_14920 [QDU71640.1]
GH66
  Pan265_03280 [QDU70500.1]
GH77
  Pan265_24450 (MalQ) [QDU72575.1]
GH78
  Pan265_28390 [QDU72961.1]
GH88
  Pan265_25290 (UgL) [QDU72657.1]
GH94
  Pan265_05170 (Chbp_2) [QDU70687.1]
  Pan265_02940 (Chbp_1) [QDU70466.1]
GH99
  Pan265_03950 [QDU70567.1]
  Pan265_03990 [QDU70571.1]
GH105
  Pan265_13050 (YteR) [QDU71455.1]
GH113
  Pan265_13960 [QDU71546.1]
GH130
  Pan265_13470 [QDU71497.1]
  Pan265_13500 [QDU71500.1]
  Pan265_03500 [QDU70522.1]
  Pan265_14000 [QDU71550.1]
GH133
  Pan265_26530 [QDU72779.1]
GH140
  Pan265_13670 [QDU71517.1]
GH144
  Pan265_05180 [QDU70688.1]
GH148
  Pan265_23970 [QDU72528.1]
GH149
  Pan265_17350 [QDU71877.1]
GH151
  Pan265_03510 (GanA) [QDU70523.1]
GH154
  Pan265_13570 [QDU71507.1]
GH171
  Pan265_17090 [QDU71855.1]
  Pan265_23860 [QDU72517.1]
  Pan265_09740 [QDU71125.1]
GH172
  Pan265_12730 [QDU71423.1]
GHnc
  Pan265_01220 [QDU70299.1]
  Pan265_13400 (BgaB) [QDU71490.1]
  Pan265_19850 [QDU72123.1]
  Pan265_13510 [QDU71501.1]
  Pan265_04600 [QDU70632.1]
  Pan265_13840 [QDU71534.1]
  Pan265_07830 (AmyS) [QDU70939.1]
GT2
  Pan265_22130 (KfoC) [QDU72348.1]
  Pan265_10990 [QDU71250.1]
  Pan265_05380 [QDU70707.1]
  Pan265_20850 [QDU72221.1]
  Pan265_23020 (Arnc_3) [QDU72437.1]
  Pan265_06290 [QDU70792.1]
  Pan265_01310 (Epse_3) [QDU70308.1]
  Pan265_06410 (Crtq_1) [QDU70804.1]
  Pan265_25960 [QDU72722.1]
  Pan265_06270 [QDU70790.1]
  Pan265_20830 [QDU72219.1]
  Pan265_09860 [QDU71137.1]
  Pan265_05410 [QDU70710.1]
  Pan265_04070 (Arnc_1) [QDU70579.1]
  Pan265_21950 (PgaC) [QDU72330.1]
  Pan265_07590 (WfgD) [QDU70916.1]
  Pan265_06110 (Arnc_2) [QDU70775.1]
  Pan265_20840 (PglI) [QDU72220.1]
  Pan265_15930 [QDU71740.1]
  Pan265_18480 (Crtq_2) [QDU71989.1]
  Pan265_28600 (WbbL) [QDU72982.1]
GT3
  Pan265_18580 [QDU71999.1]
GT4
  Pan265_16480 (Msha_1) [QDU71795.1]
  Pan265_25940 (Pimb_4) [QDU72720.1]
  Pan265_15340 (Kane_2) [QDU71682.1]
  Pan265_15940 (EpsD) [QDU71741.1]
  Pan265_26020 (Msha_3) [QDU72728.1]
  Pan265_16550 (Pimb_3) [QDU71802.1]
  Pan265_11420 (MgtA) [QDU71293.1]
  Pan265_24400 [QDU72570.1]
  Pan265_25950 (Msha_2) [QDU72721.1]
  Pan265_06800 (Pimb_2) [QDU70842.1]
  Pan265_16470 [QDU71794.1]
  Pan265_10750 [QDU71226.1]
  Pan265_25910 [QDU72717.1]
  Pan265_01320 (Pimb_1) [QDU70309.1]
  Pan265_05390 (Kane_1) [QDU70708.1]
  Pan265_24610 (MfpsA) [QDU72591.1]
  Pan265_10860 (Kanf_2) [QDU71237.1]
  Pan265_27970 (Epsf_3) [QDU72921.1]
GT9
  Pan265_15950 (RfaF) [QDU71742.1]
  Pan265_25430 (RfaC) [QDU72670.1]
GT19
  Pan265_06140 [QDU70778.1]
GT26
  Pan265_08130 (TagA) [QDU70969.1]
GT28
  Pan265_22400 (MurG) [QDU72375.1]
GT30
  Pan265_23600 (WaaA) [QDU72494.1]
GT35
  Pan265_08020 (MalP) [QDU70958.1]
GT83
  Pan265_17830 (Arnt_3) [QDU71924.1]
  Pan265_00380 (Arnt_1) [QDU70216.1]
GT119
  Pan265_22410 (FtsW) [QDU72376.1]
  Pan265_15200 (MrdB) [QDU71668.1]
GT121
  Pan265_15360 [QDU71684.1]
GTnc
  Pan265_00470 (Kanf_1) [QDU70225.1]
PL6
  Pan265_05800 (CslB) [QDU70745.1]
PL14
  Pan265_05810 [QDU70746.1]
PL33
  Pan265_04120 (fragment) [QDU70584.1]
PL35
  Pan265_03740 [QDU70546.1]
  Pan265_28960 [QDU73018.1]
  Pan265_13210 [QDU71471.1]
PL38
  Pan265_05740 [QDU70739.1]
PL42
  Pan265_13080 [QDU71458.1]
CE9
  Pan265_02850 (NagA) (fragment) [QDU70457.1]
CE11
  Pan265_27550 (LpxC) [QDU72879.1]
CE14
  Pan265_10870 [QDU71238.1]
CE20
  Pan265_23170 [QDU72452.1]
  Pan265_05790 [QDU70744.1]
CBM32
  Pan265_05120 [QDU70682.1]
CBM41+GH13
  Pan265_02320 (PulA) [QDU70405.1]
CBM48
  Pan265_00550 [QDU70233.1]
CBM50
  Pan265_05930 [QDU70758.1]
CBM50+CBM50
  Pan265_21650 [QDU72301.1]
CBM50+CBM50+CBM50
  Pan265_08390 [QDU70995.1]
CBM67+GH78
  Pan265_13770 [QDU71527.1]
  Pan265_25110 [QDU72639.1]
  Pan265_13780 [QDU71528.1]
  Pan265_13060 [QDU71456.1]
CBM85+GH10
  Pan265_18980 (Xynz_2) [QDU72038.1]
  Pan265_03560 (Xynb_1) [QDU70528.1]
  Pan265_03790 [QDU70551.1]
CBMnc
  Pan265_24590 [QDU72589.1]